MapMan bin: glycolysis > unclear/dually targeted > phosphoenolpyruvate carboxykinase (PEPCK);glycolysis
Species: Chlamydomonas reinhardtii
Database: MapMan bin assignment (MapMan 3, JGI v5.5)
Parent bin: glycolysis > unclear/dually targeted
Child terms with annotated genes: glycolysis > unclear/dually targeted > phosphoenolpyruvate carboxykinase (PEPCK);glycolysis > cytosolic branch (1)

glycolysis > unclear/dually targeted > phosphoenolpyruvate carboxykinase (PEPCK);glycolysis > cytosolic branch (1):
CHLRE_03g205950v5
